(R)-pantothenate biosynthesis in Buttiauxella warmboldiae

Class: Cofactor biosynthesis. Proteins placed by automatic annotation (unreviewed entries).

Sub-pathway: (R)-pantoate from 3-methyl-2-oxobutanoate
Step 1 of 2: 3-methyl-2-oxobutanoate hydroxymethyltransferase (EC 2.1.2.11). Genes: panB (EHN07_00695, A0A3N5DQZ1)
  (6R)-5,10-methylene-5,6,7,8-tetrahydrofolate + 3-methyl-2-oxobutanoate + H2O = 2-dehydropantoate + (6S)-5,6,7,8-tetrahydrofolate [RHEA:11824]
Step 2 of 2: 2-dehydropantoate 2-reductase (EC 1.1.1.169). Genes: EHN07_16635 (A0A3N5DBG2)
  (R)-pantoate + NADP(+) = 2-dehydropantoate + NADPH + H(+) [RHEA:16233]

Sub-pathway: beta-alanine from L-aspartate
Step 1 of 1: aspartate 1-decarboxylase (EC 4.1.1.11). Genes: panD (EHN07_00705, A0A3N5DZ28)
  L-aspartate + H(+) = beta-alanine + CO2 [RHEA:19497]

Sub-pathway: (R)-pantothenate from (R)-pantoate and beta-alanine
Step 1 of 1: pantoate--beta-alanine ligase (AMP-forming) (EC 6.3.2.1). Genes: panC (EHN07_00700, A0A3N5E6M7)
  (R)-pantoate + beta-alanine + ATP = (R)-pantothenate + AMP + diphosphate + H(+) [RHEA:10912]
